Organism: Jiangella alba. Proteins placed by automatic annotation (unreviewed entries).

Member: dTDP-4-dehydrorhamnose 3,5-epimerase (EC 5.1.3.13). Genes: SAMN04488561_0754 (A0A1H5H4W7)
  dTDP-4-dehydro-6-deoxy-alpha-D-glucose = dTDP-4-dehydro-beta-L-rhamnose [RHEA:16969]
Other members. Genes: SAMN04488561_0757 (A0A1H5H5L0)

Pathway: dTDP-L-rhamnose biosynthesis (carbohydrate biosynthesis) in Jiangella alba.
